# Biosynthesis of various plant secondary metabolites - Flavobacterium pectinovorum
KEGG pathway fpec00999
Organism: Flavobacterium pectinovorum (Prokaryotes > Bacteria > Bacteroidota > Flavobacterium)
Projected from a reference pathway through KEGG orthologs, so not all of it need apply to this organism.
Class: Metabolism > Biosynthesis of other secondary metabolites

## Reactions
  L-Methionine => S-Adenosyl-L-methionine. Orthophosphate + Diphosphate + S-Adenosyl-L-methionine <=> ATP + L-Methionine + H2O (R00177, EC 2.5.1.6). Catalysed by S-adenosylmethionine synthetase: metK (Q1W71_19705).
  cis-beta-D-Glucosyl-2-hydroxycinnamate => cis-2-Hydroxycinnamate. cis-beta-D-Glucosyl-2-hydroxycinnamate + H2O <=> cis-2-Hydroxycinnamate + D-Glucose (R04998, EC 3.2.1.21). Catalysed by beta-glucosidase: bglX (Q1W71_01365), Q1W71_02030, Q1W71_02045, xyl3A (Q1W71_08170), Q1W71_08285, bglX (Q1W71_10905), Q1W71_16215, Q1W71_16225, Q1W71_20085, Q1W71_20100, Q1W71_22760, Q1W71_23960; beta-glucosidase: Q1W71_10370.
